Glycerophospholipid metabolism in Microbispora rosea ATCC 12950
Subsystem of EMBL GEMs Microbispora rosea ATCC 12950, a genome-scale metabolic model of Microbispora rosea ATCC 12950. It holds 105 reactions and 24 genes.
The model file names no subsystems; reactions are grouped by the subsystem or pathway that their identifiers have in BiGG, VMH, KEGG or MetaCyc, so a group may be only a fragment of its pathway.

reaction | equation | compartment | EC | gene rule | PMID
ACPPAT120: Acyl-(acyl carrier protein):phosphate acyltransferase (C12:0) | Dodecanoyl-ACP (n-C12:0ACP) + H+ + Phosphate => Acyl carrier protein + Dodecanoly-phosphate (n-C12:0) | cytosol | - | WP_030509213.1 | -
APG3PAT120: Acyl-phosphate:glycerol-3-phosphate acyltransferase (C12:0) | Dodecanoly-phosphate (n-C12:0) + Glycerol 3-phosphate => 1-dodecanoyl-sn-glycerol 3-phosphate + H+ + Phosphate | cytosol | - | WP_076433791.1 | -
AGPAT120: 1-tetradecanoyl-sn-glycerol 3-phosphate O-acyltransferase (n-C12:0) | 1-dodecanoyl-sn-glycerol 3-phosphate + Dodecanoyl-ACP (n-C12:0ACP) => Acyl carrier protein + 1,2-didodecanoyl-sn-glycerol 3-phosphate | cytosol | 2.3.1.51 | WP_076440055.1 or WP_081903357.1 | -
DASYN120: CDP-diacylglycerol synthetase (n-C12:0) | CTP + H+ + 1,2-didodecanoyl-sn-glycerol 3-phosphate => CDP-1,2-didodecanoylglycerol + Diphosphate | cytosol | 2.7.7.41 | WP_076440995.1 | -
CDAPPA120: CDP-Diacylglycerol pyrophostatase (n-C12:0) | CDP-1,2-didodecanoylglycerol + H2O => CMP + 2 H+ + 1,2-didodecanoyl-sn-glycerol 3-phosphate | cytosol | 3.6.1.26 | WP_076437822.1 | -
APH120: Acylphosphatase (C12:0) | Dodecanoly-phosphate (n-C12:0) + H2O => Dodecanoate (n-C12:0) + 2 H+ + Phosphate | cytosol | - | WP_030506033.1 | -
2AGPEAT120: 2-acyl-glycerophospho-ethanolamine acyltransferase (n-C12:0) | 2-Acyl-sn-glycero-3-phosphoethanolamine (n-C12:0) + ATP + Dodecanoate (n-C12:0) => AMP + Phosphatidylethanolamine (didodecanoyl, n-C12:0) + Diphosphate | cytosol | - | WP_076437178.1 | -
2AGPGAT120: 2-acyl-glycerophospho-glycerol acyltransferase (n-C12:0) | 2-Acyl-sn-glycero-3-phosphoglycerol (n-C12:0) + ATP + Dodecanoate (n-C12:0) => AMP + Phosphatidylglycerol (didodecanoyl, n-C12:0) + Diphosphate | cytosol | - | WP_076437178.1 | -
ACPPAT140: Acyl-(acyl carrier protein):phosphate acyltransferase (C14:0) | H+ + Myristoyl-ACP (n-C14:0ACP) + Phosphate => Acyl carrier protein + Tetradecanoyl-phosphate (n-C14:0) | cytosol | - | WP_030509213.1 | -
APG3PAT140: Acyl-phosphate:glycerol-3-phosphate acyltransferase (C14:0) | Glycerol 3-phosphate + Tetradecanoyl-phosphate (n-C14:0) => 1-tetradecanoyl-sn-glycerol 3-phosphate + H+ + Phosphate | cytosol | - | WP_076433791.1 | -
AGPAT140: 1-tetradecanoyl-sn-glycerol 3-phosphate O-acyltransferase (n-C14:0) | 1-tetradecanoyl-sn-glycerol 3-phosphate + Myristoyl-ACP (n-C14:0ACP) => Acyl carrier protein + 1,2-ditetradecanoyl-sn-glycerol 3-phosphate | cytosol | 2.3.1.51 | WP_076440055.1 or WP_081903357.1 | -
DASYN140: CDP-diacylglycerol synthetase (n-C14:0) | CTP + H+ + 1,2-ditetradecanoyl-sn-glycerol 3-phosphate => CDP-1,2-ditetradecanoylglycerol + Diphosphate | cytosol | 2.7.7.41 | WP_076440995.1 | -
CDAPPA140: CDP-Diacylglycerol pyrophostatase (n-C14:0) | CDP-1,2-ditetradecanoylglycerol + H2O => CMP + 2 H+ + 1,2-ditetradecanoyl-sn-glycerol 3-phosphate | cytosol | 3.6.1.26 | WP_076437822.1 | -
APH140: Acylphosphatase (C14:0) | H2O + Tetradecanoyl-phosphate (n-C14:0) => 2 H+ + Phosphate + Tetradecanoate (n-C14:0) | cytosol | - | WP_030506033.1 | -
2AGPEAT140: 2-acyl-glycerophospho-ethanolamine acyltransferase (n-C14:0) | 2-Acyl-sn-glycero-3-phosphoethanolamine (n-C14:0) + ATP + Tetradecanoate (n-C14:0) => AMP + Phosphatidylethanolamine (ditetradecanoyl, n-C14:0) + Diphosphate | cytosol | - | WP_076437178.1 | -
2AGPGAT140: 2-acyl-glycerophospho-glycerol acyltransferase (n-C14:0) | 2-Acyl-sn-glycero-3-phosphoglycerol (n-C14:0) + ATP + Tetradecanoate (n-C14:0) => AMP + Phosphatidylglycerol (ditetradecanoyl, n-C14:0) + Diphosphate | cytosol | - | WP_076437178.1 | -
ACPPAT141: Acyl-(acyl carrier protein):phosphate acyltransferase (C14:1) | H+ + Phosphate + Cis-tetradec-7-enoyl-[acyl-carrier protein] (n-C14:1) => Acyl carrier protein + Tetradecanoyl-phosphate (n-C14:1) | cytosol | - | WP_030509213.1 | -
APG3PAT141: Acyl-phosphate:glycerol-3-phosphate acyltransferase (C14:1) | Glycerol 3-phosphate + Tetradecanoyl-phosphate (n-C14:1) => 1-tetradec-7-enoyl-sn-glycerol 3-phosphate + H+ + Phosphate | cytosol | - | WP_076433791.1 | -
AGPAT141: 1-tetradec-7-enoyl-sn-glycerol 3-phosphate O-acyltransferase (n-C14:1) | 1-tetradec-7-enoyl-sn-glycerol 3-phosphate + Cis-tetradec-7-enoyl-[acyl-carrier protein] (n-C14:1) => Acyl carrier protein + 1,2-ditetradec-7-enoyl-sn-glycerol 3-phosphate | cytosol | 2.3.1.51 | WP_081903357.1 | -
DASYN141: CDP-diacylglycerol synthetase (n-C14:1) | CTP + H+ + 1,2-ditetradec-7-enoyl-sn-glycerol 3-phosphate => CDP-1,2-ditetradec-7-enoylglycerol + Diphosphate | cytosol | 2.7.7.41 | - | -
PGSA141: Phosphatidylglycerol synthase (n-C14:1) | CDP-1,2-ditetradec-7-enoylglycerol + Glycerol 3-phosphate => CMP + H+ + Phosphatidylglycerophosphate (ditetradec-7-enoyl, n-C14:1) | cytosol | - | - | -
APH141: Acylphosphatase (C14:1) | H2O + Tetradecanoyl-phosphate (n-C14:1) => 2 H+ + Phosphate + Tetradecenoate (n-C14:1) | cytosol | - | WP_030506033.1 | -
2AGPEAT141: 2-acyl-glycerophospho-ethanolamine acyltransferase (n-C14:1) | 2-Acyl-sn-glycero-3-phosphoethanolamine (n-C14:1) + ATP + Tetradecenoate (n-C14:1) => AMP + Phosphatidylethanolamine (ditetradec-7-enoyl, n-C14:1) + Diphosphate | cytosol | - | WP_076437178.1 | -
2AGPGAT141: 2-acyl-glycerophospho-glycerol acyltransferase (n-C14:1) | 2-Acyl-sn-glycero-3-phosphoglycerol (n-C14:1) + ATP + Tetradecenoate (n-C14:1) => AMP + Phosphatidylglycerol (ditetradec-7-enoyl, n-C14:1) + Diphosphate | cytosol | - | WP_076437178.1 | -
ACPPAT160: Acyl-(acyl carrier protein):phosphate acyltransferase (C16:0) | H+ + Palmitoyl-ACP (n-C16:0ACP) + Phosphate => Acyl carrier protein + Hexadecanoyl-phosphate (n-C16:0) | cytosol | - | WP_030509213.1 | -
APG3PAT160: Acyl-phosphate:glycerol-3-phosphate acyltransferase (C16:0) | Glycerol 3-phosphate + Hexadecanoyl-phosphate (n-C16:0) => 1-hexadecanoyl-sn-glycerol 3-phosphate + H+ + Phosphate | cytosol | - | WP_076433791.1 | -
AGPAT160: 1-hexadecanoyl-sn-glycerol 3-phosphate O-acyltransferase (n-C16:0) | 1-hexadecanoyl-sn-glycerol 3-phosphate + Palmitoyl-ACP (n-C16:0ACP) => Acyl carrier protein + 1,2-dihexadecanoyl-sn-glycerol 3-phosphate | cytosol | 2.3.1.51 | ACIBK1_RS26295 or WP_076440055.1 or WP_081903357.1 | -
DASYN160: CDP-diacylglycerol synthetase (n-C16:0) | CTP + H+ + 1,2-dihexadecanoyl-sn-glycerol 3-phosphate => CDP-1,2-dihexadecanoylglycerol + Diphosphate | cytosol | 2.7.7.41 | WP_076440995.1 or WP_083744228.1 | -
CDAPPA160: CDP-Diacylglycerol pyrophostatase (n-C16:0) | CDP-1,2-dihexadecanoylglycerol + H2O => CMP + 2 H+ + 1,2-dihexadecanoyl-sn-glycerol 3-phosphate | cytosol | 3.6.1.26 | WP_076437822.1 | -
PAPA160: Phosphatidate phosphatase (n-C16:0) | H2O + 1,2-dihexadecanoyl-sn-glycerol 3-phosphate => 1,2-Diacyl-sn-glycerol (dihexadecanoyl, n-C16:0) + Phosphate | cytosol | 3.1.3.4 | WP_076441085.1 | -
DAGK160: Diacylglycerol kinase (n-C16:0) | 1,2-Diacyl-sn-glycerol (dihexadecanoyl, n-C16:0) + ATP => ADP + H+ + 1,2-dihexadecanoyl-sn-glycerol 3-phosphate | cytosol | 2.7.1.107 | WP_076434861.1 | -
CDPPT160 | CDP-1,2-dihexadecanoylglycerol + Myo-Inositol => CMP + H+ + Phosphatidyl 1D myo inositol | cytosol | - | WP_076433781.1 | -
PGSA160: Phosphatidylglycerol synthase (n-C16:0) | CDP-1,2-dihexadecanoylglycerol + Glycerol 3-phosphate => CMP + H+ + Phosphatidylglycerophosphate (dihexadecanoyl, n-C16:0) | cytosol | 2.7.8.5 | clsA or WP_083744759.1 | -
PSSA160: Phosphatidylserine syntase (n-C16:0) | CDP-1,2-dihexadecanoylglycerol + L-Serine => CMP + H+ + Phosphatidylserine (dihexadecanoyl, n-C16:0) | cytosol | 2.7.8.8 | WP_076432590.1 | -
PSD160: Phosphatidylserine decarboxylase (n-C16:0) | H+ + Phosphatidylserine (dihexadecanoyl, n-C16:0) => CO2 + Phosphatidylethanolamine (dihexadecanoyl, n-C16:0) | cytosol | 4.1.1.65 | - | -
APH160: Acylphosphatase (C16:0) | H2O + Hexadecanoyl-phosphate (n-C16:0) => 2 H+ + Hexadecanoate (n-C16:0) + Phosphate | cytosol | - | WP_030506033.1 | -
2AGPGAT160: 2-acyl-glycerophospho-glycerol acyltransferase (n-C16:0) | 2-Acyl-sn-glycero-3-phosphoglycerol (n-C16:0) + ATP + Hexadecanoate (n-C16:0) => AMP + Phosphatidylglycerol (dihexadecanoyl, n-C16:0) + Diphosphate | cytosol | - | WP_076437178.1 | -
ACPPAT161: Acyl-(acyl carrier protein):phosphate acyltransferase (C16:1) | H+ + Cis-hexadec-9-enoyl-[acyl-carrier protein] (n-C16:1) + Phosphate => Acyl carrier protein + Hexadecanoyl-phosphate (n-C16:1) | cytosol | - | WP_030509213.1 | -
APG3PAT161: Acyl-phosphate:glycerol-3-phosphate acyltransferase (C16:1) | Glycerol 3-phosphate + Hexadecanoyl-phosphate (n-C16:1) => 1-hexadec-9-enoyl-sn-glycerol 3-phosphate + H+ + Phosphate | cytosol | - | WP_076433791.1 | -
AGPAT161: 1-hexadec-7-enoyl-sn-glycerol 3-phosphate O-acyltransferase (n-C16:1) | 1-hexadec-9-enoyl-sn-glycerol 3-phosphate + Cis-hexadec-9-enoyl-[acyl-carrier protein] (n-C16:1) => Acyl carrier protein + 1,2-dihexadec-9-enoyl-sn-glycerol 3-phosphate | cytosol | 2.3.1.51 | WP_076440055.1 or WP_081903357.1 | -
DASYN161: CDP-diacylglycerol synthetase (n-C16:1) | CTP + H+ + 1,2-dihexadec-9-enoyl-sn-glycerol 3-phosphate => CDP-1,2-dihexadec-9-enoylglycerol + Diphosphate | cytosol | 2.7.7.41 | WP_076440995.1 | -
CDAPPA161: CDP-Diacylglycerol pyrophostatase (n-C16:1) | CDP-1,2-dihexadec-9-enoylglycerol + H2O => CMP + 2 H+ + 1,2-dihexadec-9-enoyl-sn-glycerol 3-phosphate | cytosol | 3.6.1.26 | WP_076437822.1 | -
PGSA161: Phosphatidylglycerol synthase (n-C16:1) | CDP-1,2-dihexadec-9-enoylglycerol + Glycerol 3-phosphate => CMP + H+ + Phosphatidylglycerophosphate (dihexadec-9-enoyl, n-C16:1) | cytosol | 2.7.8.5 | - | -
APH161: Acylphosphatase (C16:1) | H2O + Hexadecanoyl-phosphate (n-C16:1) => 2 H+ + Hexadecenoate (n-C16:1) + Phosphate | cytosol | - | WP_030506033.1 | -
2AGPEAT161: 2-acyl-glycerophospho-ethanolamine acyltransferase (n-C16:1) | 2-Acyl-sn-glycero-3-phosphoethanolamine (n-C16:1) + ATP + Hexadecenoate (n-C16:1) => AMP + Phosphatidylethanolamine (dihexadec-9enoyl, n-C16:1) + Diphosphate | cytosol | - | WP_076437178.1 | -
2AGPGAT161: 2-acyl-glycerophospho-glycerol acyltransferase (n-C16:1) | 2-Acyl-sn-glycero-3-phosphoglycerol (n-C16:1) + ATP + Hexadecenoate (n-C16:1) => AMP + Phosphatidylglycerol (dihexadec-9-enoyl, n-C16:1) + Diphosphate | cytosol | - | WP_076437178.1 | -
ACPPAT180: Acyl-(acyl carrier protein):phosphate acyltransferase (C18:0) | H+ + Octadecanoyl-ACP (n-C18:0ACP) + Phosphate => Acyl carrier protein + Octadecanoyl-phosphate (n-C18:0) | cytosol | - | WP_030509213.1 | -
APG3PAT180: Acyl-phosphate:glycerol-3-phosphate acyltransferase (C18:0) | Glycerol 3-phosphate + Octadecanoyl-phosphate (n-C18:0) => 1-octadecanoyl-sn-glycerol 3-phosphate + H+ + Phosphate | cytosol | - | WP_076433791.1 | -
AGPAT180: 1-octadecanoyl-sn-glycerol 3-phosphate O-acyltransferase (n-C18:0) | 1-octadecanoyl-sn-glycerol 3-phosphate + Octadecanoyl-ACP (n-C18:0ACP) => Acyl carrier protein + 1,2-dioctadecanoyl-sn-glycerol 3-phosphate | cytosol | 2.3.1.51 | WP_076440055.1 or WP_081903357.1 | -
DASYN180: CDP-diacylglycerol synthetase (n-C18:0) | CTP + H+ + 1,2-dioctadecanoyl-sn-glycerol 3-phosphate => CDP-1,2-dioctadecanoylglycerol + Diphosphate | cytosol | 2.7.7.41 | WP_076440995.1 | -
CDAPPA180: CDP-Diacylglycerol pyrophostatase (n-C18:0) | CDP-1,2-dioctadecanoylglycerol + H2O => CMP + 2 H+ + 1,2-dioctadecanoyl-sn-glycerol 3-phosphate | cytosol | 3.6.1.26 | WP_076437822.1 | -
PSSA180: Phosphatidylserine syntase (n-C18:0) | CDP-1,2-dioctadecanoylglycerol + L-Serine => CMP + H+ + Phosphatidylserine (dioctadecanoyl, n-C18:0) | cytosol | 2.7.8.8 | WP_076432590.1 | -
PSD180: Phosphatidylserine decarboxylase (n-C18:0) | H+ + Phosphatidylserine (dioctadecanoyl, n-C18:0) => CO2 + Phosphatidylethanolamine (dioctadecanoyl, n-C18:0) | cytosol | 4.1.1.65 | - | -
APH180: Acylphosphatase (C18:0) | H2O + Octadecanoyl-phosphate (n-C18:0) => 2 H+ + Octadecanoate (n-C18:0) + Phosphate | cytosol | - | WP_030506033.1 | -
2AGPGAT180: 2-acyl-glycerophospho-glycerol acyltransferase (n-C18:0) | 2-Acyl-sn-glycero-3-phosphoglycerol (n-C18:0) + ATP + Octadecanoate (n-C18:0) => AMP + Phosphatidylglycerol (dioctadecanoyl, n-C18:0) + Diphosphate | cytosol | - | WP_076437178.1 | -
ACPPAT181: Acyl-(acyl carrier protein):phosphate acyltransferase (C18:1) | H+ + Cis-octadec-11-enoyl-[acyl-carrier protein] (n-C18:1) + Phosphate => Acyl carrier protein + Octadecanoyl-phosphate (n-C18:1) | cytosol | - | WP_030509213.1 | -
APG3PAT181: Acyl-phosphate:glycerol-3-phosphate acyltransferase (C18:1) | Glycerol 3-phosphate + Octadecanoyl-phosphate (n-C18:1) => 1-octadec-11-enoyl-sn-glycerol 3-phosphate + H+ + Phosphate | cytosol | - | WP_076433791.1 | -
AGPAT181: 1-octadec-7-enoyl-sn-glycerol 3-phosphate O-acyltransferase (n-C18:1) | 1-octadec-11-enoyl-sn-glycerol 3-phosphate + Cis-octadec-11-enoyl-[acyl-carrier protein] (n-C18:1) => Acyl carrier protein + 1,2-dioctadec-11-enoyl-sn-glycerol 3-phosphate | cytosol | 2.3.1.51 | WP_076440055.1 or WP_081903357.1 | -
DASYN181: CDP-diacylglycerol synthetase (n-C18:1) | CTP + H+ + 1,2-dioctadec-11-enoyl-sn-glycerol 3-phosphate => CDP-1,2-dioctadec-11-enoylglycerol + Diphosphate | cytosol | 2.7.7.41 | WP_076440995.1 | -
CDAPPA181: CDP-Diacylglycerol pyrophostatase (n-C18:1) | CDP-1,2-dioctadec-11-enoylglycerol + H2O => CMP + 2 H+ + 1,2-dioctadec-11-enoyl-sn-glycerol 3-phosphate | cytosol | 3.6.1.26 | WP_076437822.1 | -
APH181: Acylphosphatase (C18:1) | H2O + Octadecanoyl-phosphate (n-C18:1) => 2 H+ + Octadecenoate (n-C18:1) + Phosphate | cytosol | - | WP_030506033.1 | -
2AGPEAT181: 2-acyl-glycerophospho-ethanolamine acyltransferase (n-C18:1) | 2-Acyl-sn-glycero-3-phosphoethanolamine (n-C18:1) + ATP + Octadecenoate (n-C18:1) => AMP + Phosphatidylethanolamine (dioctadec-11-enoyl, n-C18:1) + Diphosphate | cytosol | - | WP_076437178.1 | -
2AGPGAT181: 2-acyl-glycerophospho-glycerol acyltransferase (n-C18:1) | 2-Acyl-sn-glycero-3-phosphoglycerol (n-C18:1) + ATP + Octadecenoate (n-C18:1) => AMP + Phosphatidylglycerol (dioctadec-11-enoyl, n-C18:1) + Diphosphate | cytosol | - | WP_076437178.1 | -
ALR4x: Aldose reductase (acetol) | Acetol + H+ + Nicotinamide adenine dinucleotide - reduced => (R)-Propane-1,2-diol + Nicotinamide adenine dinucleotide | cytosol | - | - | -
GPDDA4: Glycerophosphodiester phosphodiesterase (Glycerophosphoglycerol) | Glycerophosphoglycerol + H2O => Glycerol + Glycerol 3-phosphate + H+ | cytosol | 3.1.4.46 | WP_076439208.1 | -
G3PD1: Glycerol-3-phosphate dehydrogenase (NAD) | Glycerol 3-phosphate + Nicotinamide adenine dinucleotide <=> Dihydroxyacetone phosphate + H+ + Nicotinamide adenine dinucleotide - reduced | cytosol | 1.1.1.94 | ACIBK1_RS21560 or WP_076434699.1 or WP_076436949.1 or lhgD | -
LPLIPAL2E160: Lysophospholipase L2 (2-acylglycerophosphoethanolamine, n-C16:0) | 2-Acyl-sn-glycero-3-phosphoethanolamine (n-C16:0) + H2O => Sn-Glycero-3-phosphoethanolamine + H+ + Hexadecanoate (n-C16:0) | cytosol | 3.1.1.5 | WP_076432483.1 | -
GPDDA2: Glycerophosphodiester phosphodiesterase (Glycerophosphoethanolamine) | Sn-Glycero-3-phosphoethanolamine + H2O => Ethanolamine + Glycerol 3-phosphate + H+ | cytosol | 3.1.4.46 | ACIBK1_RS15115 or WP_076439208.1 | -
PAPA160pp: Phosphatidate phosphatase (periplasmic, n-C16:0) | H2O + 1,2-dihexadecanoyl-sn-glycerol 3-phosphate => 1,2-Diacyl-sn-glycerol (dihexadecanoyl, n-C16:0) + Phosphate | periplasm | 3.1.3.4 | - | -
PGPP141pp: Phosphatidylglycerol phosphate phosphatase (periplasm, n-C14:1) | H2O + Phosphatidylglycerophosphate (ditetradec-7-enoyl, n-C14:1) => Phosphatidylglycerol (ditetradec-7-enoyl, n-C14:1) + Phosphate | periplasm | - | - | -
CLPNS141pp: Cardiolipin synthase (periplasmic, n-C14:1) | 2 Phosphatidylglycerol (ditetradec-7-enoyl, n-C14:1) <=> Cardiolipin (tetratetradec-7-enoyl, n-C14:1) + Glycerol | periplasm | - | WP_076443329.1 | -
CLPNH141pp: Cardiolipin hydrolase (periplasm, n-C14:1) | Cardiolipin (tetratetradec-7-enoyl, n-C14:1) + H2O => H+ + 1,2-ditetradec-7-enoyl-sn-glycerol 3-phosphate + Phosphatidylglycerol (ditetradec-7-enoyl, n-C14:1) | periplasm | - | - | -
PLIPA2A141pp: Phospholipase A2 (phosphatidate, n-C14:1) (periplasm) | H2O + 1,2-ditetradec-7-enoyl-sn-glycerol 3-phosphate => 1-tetradec-7-enoyl-sn-glycerol 3-phosphate + H+ + Tetradecenoate (n-C14:1) | periplasm | 3.1.1.4 | - | -
LPLIPAL1A141pp: Lysophospholipase L1 (2-acylglycerophosphotidate, n-C14:1) (periplasm) | 1-tetradec-7-enoyl-sn-glycerol 3-phosphate + H2O => Glycerol 3-phosphate + H+ + Tetradecenoate (n-C14:1) | periplasm | 3.1.1.5 | - | -
PLIPA1G141pp: Phospholipase A1 (phosphatidylglycerol, n-C14:1) (periplasm) | H2O + Phosphatidylglycerol (ditetradec-7-enoyl, n-C14:1) => 2-Acyl-sn-glycero-3-phosphoglycerol (n-C14:1) + H+ + Tetradecenoate (n-C14:1) | periplasm | - | - | -
CLPNS161pp: Cardiolipin synthase (periplasmic, n-C16:1) | 2 Phosphatidylglycerol (dihexadec-9-enoyl, n-C16:1) <=> Cardiolipin (tetrahexadec-9-enoyl, n-C16:1) + Glycerol | periplasm | - | WP_076443329.1 | -
CLPNH161pp: Cardiolipin hydrolase (periplasm, n-C16:1) | Cardiolipin (tetrahexadec-9-enoyl, n-C16:1) + H2O => H+ + 1,2-dihexadec-9-enoyl-sn-glycerol 3-phosphate + Phosphatidylglycerol (dihexadec-9-enoyl, n-C16:1) | periplasm | - | - | -
PLIPA2A161pp: Phospholipase A2 (phosphatidate, n-C16:1) (periplasm) | H2O + 1,2-dihexadec-9-enoyl-sn-glycerol 3-phosphate => 1-hexadec-9-enoyl-sn-glycerol 3-phosphate + H+ + Hexadecenoate (n-C16:1) | periplasm | - | - | -
LPLIPAL1A161pp: Lysophospholipase L1 (2-acylglycerophosphotidate, n-C16:1) (periplasm) | 1-hexadec-9-enoyl-sn-glycerol 3-phosphate + H2O => Glycerol 3-phosphate + H+ + Hexadecenoate (n-C16:1) | periplasm | - | - | -
PLIPA1G161pp: Phospholipase A1 (phosphatidylglycerol, n-C16:1) (periplasm) | H2O + Phosphatidylglycerol (dihexadec-9-enoyl, n-C16:1) => 2-Acyl-sn-glycero-3-phosphoglycerol (n-C16:1) + H+ + Hexadecenoate (n-C16:1) | periplasm | - | - | -
PGPP160pp: Phosphatidylglycerol phosphate phosphatase (periplasm, n-C16:0) | H2O + Phosphatidylglycerophosphate (dihexadecanoyl, n-C16:0) => Phosphatidylglycerol (dihexadecanoyl, n-C16:0) + Phosphate | periplasm | 3.1.3.27 | - | -
PLIPA1G160pp: Phospholipase A1 (phosphatidylglycerol, n-C16:0) (periplasm) | H2O + Phosphatidylglycerol (dihexadecanoyl, n-C16:0) => 2-Acyl-sn-glycero-3-phosphoglycerol (n-C16:0) + H+ + Hexadecanoate (n-C16:0) | periplasm | - | - | -
PLIPA2G160pp: Phospholipase A2 (phosphatidylglycerol, n-C16:0) (periplasm) | H2O + Phosphatidylglycerol (dihexadecanoyl, n-C16:0) => 1-Acyl-sn-glycero-3-phosphoglycerol (n-C16:0) + H+ + Hexadecanoate (n-C16:0) | periplasm | - | - | -
LPLIPAL1G160pp: Lysophospholipase L1 (2-acylglycerophosphoglycerol, n-C16:0) (periplasm) | 1-Acyl-sn-glycero-3-phosphoglycerol (n-C16:0) + H2O => Glycerophosphoglycerol + H+ + Hexadecanoate (n-C16:0) | periplasm | - | - | -
PGPP161pp: Phosphatidylglycerol phosphate phosphatase (periplasm, n-C16:1) | H2O + Phosphatidylglycerophosphate (dihexadec-9-enoyl, n-C16:1) => Phosphatidylglycerol (dihexadec-9-enoyl, n-C16:1) + Phosphate | periplasm | 3.1.3.27 | - | -
PLIPA1E120pp: Phospholipase A1 (phosphatidylethanolamine, n-C12:0) (periplasm) | H2O + Phosphatidylethanolamine (didodecanoyl, n-C12:0) => 2-Acyl-sn-glycero-3-phosphoethanolamine (n-C12:0) + Dodecanoate (n-C12:0) + H+ | periplasm | - | - | -
PLIPA1E140pp: Phospholipase A1 (phosphatidylethanolamine, n-C14:0) (periplasm) | H2O + Phosphatidylethanolamine (ditetradecanoyl, n-C14:0) => 2-Acyl-sn-glycero-3-phosphoethanolamine (n-C14:0) + H+ + Tetradecanoate (n-C14:0) | periplasm | - | - | -
PLIPA1E141pp: Phospholipase A1 (phosphatidylethanolamine, n-C14:1) (periplasm) | H2O + Phosphatidylethanolamine (ditetradec-7-enoyl, n-C14:1) => 2-Acyl-sn-glycero-3-phosphoethanolamine (n-C14:1) + H+ + Tetradecenoate (n-C14:1) | periplasm | - | - | -
PLIPA1E160pp: Phospholipase A1 (phosphatidylethanolamine, n-C16:0) (periplasm) | H2O + Phosphatidylethanolamine (dihexadecanoyl, n-C16:0) => 2-Acyl-sn-glycero-3-phosphoethanolamine (n-C16:0) + H+ + Hexadecanoate (n-C16:0) | periplasm | 3.1.1.32 | - | -
PLIPA1E161pp: Phospholipase A1 (phosphatidylethanolamine, n-C16:1) (periplasm) | H2O + Phosphatidylethanolamine (dihexadec-9enoyl, n-C16:1) => 2-Acyl-sn-glycero-3-phosphoethanolamine (n-C16:1) + H+ + Hexadecenoate (n-C16:1) | periplasm | - | - | -
PLIPA1E181pp: Phospholipase A1 (phosphatidylethanolamine, n-C18:1) (periplasm) | H2O + Phosphatidylethanolamine (dioctadec-11-enoyl, n-C18:1) => 2-Acyl-sn-glycero-3-phosphoethanolamine (n-C18:1) + H+ + Octadecenoate (n-C18:1) | periplasm | - | - | -
PLIPA1G120pp: Phospholipase A1 (phosphatidylglycerol, n-C12:0) (periplasm) | H2O + Phosphatidylglycerol (didodecanoyl, n-C12:0) => 2-Acyl-sn-glycero-3-phosphoglycerol (n-C12:0) + Dodecanoate (n-C12:0) + H+ | periplasm | - | - | -
PLIPA1G140pp: Phospholipase A1 (phosphatidylglycerol, n-C14:0) (periplasm) | H2O + Phosphatidylglycerol (ditetradecanoyl, n-C14:0) => 2-Acyl-sn-glycero-3-phosphoglycerol (n-C14:0) + H+ + Tetradecanoate (n-C14:0) | periplasm | - | - | -
PLIPA1G180pp: Phospholipase A1 (phosphatidylglycerol, n-C18:0) (periplasm) | H2O + Phosphatidylglycerol (dioctadecanoyl, n-C18:0) => 2-Acyl-sn-glycero-3-phosphoglycerol (n-C18:0) + H+ + Octadecanoate (n-C18:0) | periplasm | - | - | -
PLIPA1G181pp: Phospholipase A1 (phosphatidylglycerol, n-C18:1) (periplasm) | H2O + Phosphatidylglycerol (dioctadec-11-enoyl, n-C18:1) => 2-Acyl-sn-glycero-3-phosphoglycerol (n-C18:1) + H+ + Octadecenoate (n-C18:1) | periplasm | - | - | -
PLIPA2A120pp: Phospholipase A2 (phosphatidate, n-C12:0) (periplasm) | H2O + 1,2-didodecanoyl-sn-glycerol 3-phosphate => 1-dodecanoyl-sn-glycerol 3-phosphate + Dodecanoate (n-C12:0) + H+ | periplasm | 3.1.1.4 | - | -
LPLIPAL1A120pp: Lysophospholipase L1 (2-acylglycerophosphotidate, n-C12:0) (periplasm) | 1-dodecanoyl-sn-glycerol 3-phosphate + H2O => Dodecanoate (n-C12:0) + Glycerol 3-phosphate + H+ | periplasm | 3.1.1.5 | - | -
PLIPA2A140pp: Phospholipase A2 (phosphatidate, n-C14:0) (periplasm) | H2O + 1,2-ditetradecanoyl-sn-glycerol 3-phosphate => 1-tetradecanoyl-sn-glycerol 3-phosphate + H+ + Tetradecanoate (n-C14:0) | periplasm | 3.1.1.4 | - | -
LPLIPAL1A140pp: Lysophospholipase L1 (2-acylglycerophosphotidate, n-C14:0) (periplasm) | 1-tetradecanoyl-sn-glycerol 3-phosphate + H2O => Glycerol 3-phosphate + H+ + Tetradecanoate (n-C14:0) | periplasm | 3.1.1.5 | - | -
PLIPA2A180pp: Phospholipase A2 (phosphatidate, n-C18:0) (periplasm) | H2O + 1,2-dioctadecanoyl-sn-glycerol 3-phosphate => 1-octadecanoyl-sn-glycerol 3-phosphate + H+ + Octadecanoate (n-C18:0) | periplasm | 3.1.1.4 | - | -
LPLIPAL1A180pp: Lysophospholipase L1 (2-acylglycerophosphotidate, n-C18:0) (periplasm) | 1-octadecanoyl-sn-glycerol 3-phosphate + H2O => Glycerol 3-phosphate + H+ + Octadecanoate (n-C18:0) | periplasm | 3.1.1.5 | - | -
PLIPA2A181pp: Phospholipase A2 (phosphatidate, n-C18:1) (periplasm) | H2O + 1,2-dioctadec-11-enoyl-sn-glycerol 3-phosphate => 1-octadec-11-enoyl-sn-glycerol 3-phosphate + H+ + Octadecenoate (n-C18:1) | periplasm | - | - | -
LPLIPAL1A181pp: Lysophospholipase L1 (2-acylglycerophosphotidate, n-C18:1) (periplasm) | 1-octadec-11-enoyl-sn-glycerol 3-phosphate + H2O => Glycerol 3-phosphate + H+ + Octadecenoate (n-C18:1) | periplasm | - | - | -
PLIPA2E180pp: Phospholipase A2 (phosphatidylethanolamine, n-C18:0) (periplasm) | H2O + Phosphatidylethanolamine (dioctadecanoyl, n-C18:0) => 1-Acyl-sn-glycero-3-phosphoethanolamine (n-C18:0) + H+ + Octadecanoate (n-C18:0) | periplasm | - | - | -
LPLIPAL1E180pp: Lysophospholipase L1 (2-acylglycerophosphoethanolamine, n-C18:0) (periplasm) | 1-Acyl-sn-glycero-3-phosphoethanolamine (n-C18:0) + H2O => Sn-Glycero-3-phosphoethanolamine + H+ + Octadecanoate (n-C18:0) | periplasm | - | - | -

Genes: WP_076437178.1, WP_030509213.1, WP_076440055.1, WP_081903357.1, ACIBK1_RS26295, WP_076433791.1, WP_030506033.1, WP_076437822.1, WP_076433781.1, WP_076443329.1, WP_076434861.1, WP_076440995.1, WP_083744228.1, ACIBK1_RS21560, WP_076434699.1, WP_076436949.1, lhgD, ACIBK1_RS15115, WP_076439208.1, WP_076432483.1, WP_076441085.1, clsA, WP_083744759.1, WP_076432590.1